Organism: Tuwongella immobilis, genome GCF_901538355.1 (Planctomycetota); 11 of 16 orthologous groups of one pathway present.

- GltA, Citrate synthase (COG0372; EC 2.3.3.16): GMBLW1_RS13590 (WP_162658391.1, 379 aa)
  oxaloacetate + acetyl-CoA + H2O = citrate + CoA + H(+)
- AcnA, Aconitase A (COG1048; EC 4.2.1.3): GMBLW1_RS09140 (WP_162657606.1, 900 aa)
  citrate = D-threo-isocitrate
- LeuB, Isocitrate dehydrogenase (COG0473; EC 1.1.1.42): GMBLW1_RS02885 (WP_162656398.1, 336 aa), GMBLW1_RS02890 (WP_162656399.1, 336 aa), GMBLW1_RS04075 (WP_162656612.1, 487 aa), GMBLW1_RS25285 (WP_162660857.1, 353 aa)
  D-threo-isocitrate + NADP(+) = 2-oxoglutarate + CO2 + NADPH
- SucA, 2-oxoglutarate dehydrogenase complex, dehydrogenase (E1) component (COG0567; EC 1.2.4.2): GMBLW1_RS20355 (WP_162659730.1, 946 aa)
  N(6)-[(R)-lipoyl]-L-lysyl-[protein] + 2-oxoglutarate + H(+) = N(6)-[(R)-S(8)-succinyldihydrolipoyl]-L-lysyl-[protein] + CO2
- SucD, Succinyl-CoA synthetase, alpha subunit (COG0074; EC 6.2.1.5): GMBLW1_RS20955 (WP_162659837.1, 292 aa)
  succinate + ATP + CoA = succinyl-CoA + ADP + phosphate
- SucC, Succinyl-CoA synthetase, beta subunit (COG0045; EC 6.2.1.5): GMBLW1_RS20965 (WP_162659839.1, 398 aa)
  succinate + ATP + CoA = succinyl-CoA + ADP + phosphate
- SdhA, Succinate dehydrogenase, flavoprotein subunit (COG1053; EC 1.3.5.1): GMBLW1_RS08400 (WP_162657471.1, 642 aa)
  a quinone + succinate = fumarate + a quinol
- SdhB/FrdB, Succinate dehydrogenase, Fe-S protein subunit (COG0479; EC 1.3.5.1): GMBLW1_RS08395 (WP_162657470.1, 253 aa)
  a quinone + succinate = fumarate + a quinol
- FumC, Fumarase hydratase, class II (COG0114; EC 4.2.1.2): GMBLW1_RS10895 (WP_162657914.1, 473 aa)
  (S)-malate = fumarate + H2O
- Mdh, Malate dehydrogenase (COG0039; EC 1.1.1.37): GMBLW1_RS06880 (WP_162657195.1, 328 aa)
  (S)-malate + NAD(+) = oxaloacetate + NADH + H(+)
- AllD, Malate dehydrogenase (COG2055; EC 1.1.1.37): GMBLW1_RS18700 (WP_162659438.1, 353 aa)
  (S)-malate + NAD(+) = oxaloacetate + NADH + H(+)
Not found in this genome: AcnB (COG1049), Icd (COG0538), IcdM (COG2838), TtdA (COG1951), FumA (COG1838)

Pathway or system: TCA cycle.
